A KEGG organism pathway
Organism: Sorex fumeus (smoky shrew) (Eukaryotes > Animals > Mammals > Eulipotyphla)
Derived from the reference map by orthology, which does not show that the pathway is active here.

Interactions and regulation (reference wiring, genes placed by orthology):
  ATP6V1A group (ATP6V1A, ATP6V1B2, ATP6V1B1, ATP6V1C2, ATP6V1C1, ATP6V1D, ATP6V1E2, ATP6V1E1, ATP6V1F, ATP6V1G3, ATP6V1G2, ATP6V1G1, ATP6V0E2, ATP6V0E1, ATP6V0A4, ATP6V0A1, ATP6V0A2, TCIRG1, ATP6V0D2, ATP6V0D1, ATP6V1H, ATP6AP1, ATP6V0C, ATP6V0B, 130018162 [ATPeV1G], 130028042 [ATPeV1G], 130038395 [ATPeV1G]) activates H+ by phosphorylation.
  ERO1A activates PDIA4.
  130017394 [GNAS]/130017428 [GNAS] activates ADCY3/ADCY9.
  KCNQ1 activates Potassium cation by phosphorylation.
  KCNQ1 activates PRKACA/PRKACB, SLC12A2 and ADCY3/ADCY9 by phosphorylation via 3',5'-Cyclic AMP.
  PRKACA/PRKACB activates ADCY3/ADCY9 by phosphorylation via 3',5'-Cyclic AMP.
  PRKACA/PRKACB activates CFTR by phosphorylation.
  CFTR activates Cl- by phosphorylation.
  SLC12A2 activates Potassium cation, Sodium cation and Cl- by phosphorylation.
  SLC12A2 activates PRKACA/PRKACB and ADCY3/ADCY9 by phosphorylation via 3',5'-Cyclic AMP.
  PRKCA activates PLCG1/PLCG2 by phosphorylation via Diacylglycerol.
  PRKCA activates ACTG1/ACTB/130037343 [ACTB_G1] by phosphorylation.

Genes:
  PLCG1 (130030466): (RefSeq) 1-phosphatidylinositol 4,5-bisphosphate phosphodiesterase gamma-1 isoform X1 [K01116; EC 3.1.4.11]
  ATP6V1H (130019141): V-type H+-transporting ATPase subunit H [K02144]
  ATP6V1A (130018538): (RefSeq) V-type proton ATPase catalytic subunit A [K02145; EC 7.1.2.2]
  ATP6V0D2 (130021347): V-type H+-transporting ATPase subunit d [K02146]
  ATP6V0D1 (130043534): V-type H+-transporting ATPase subunit d [K02146]
  ATP6V1B2 (130028214): V-type H+-transporting ATPase subunit B [K02147]
  ATP6V1B1 (130035822): V-type H+-transporting ATPase subunit B [K02147]
  ATP6V1C2 (130031967): V-type H+-transporting ATPase subunit C [K02148]
  ATP6V1C1 (130044374): V-type H+-transporting ATPase subunit C [K02148]
  ATP6V1D (130041426): V-type H+-transporting ATPase subunit D [K02149]
  ATP6V1E2 (130024010): V-type H+-transporting ATPase subunit E [K02150]
  ATP6V1E1 (130029200): V-type H+-transporting ATPase subunit E [K02150]
  ATP6V1F (130027480): V-type H+-transporting ATPase subunit F [K02151]
  130018162: V-type H+-transporting ATPase subunit G [K02152]
  ATP6V1G3 (130020172): V-type H+-transporting ATPase subunit G [K02152]
  130028042: V-type H+-transporting ATPase subunit G [K02152]
  ATP6V1G2 (130035470): V-type H+-transporting ATPase subunit G [K02152]
  130038395: V-type H+-transporting ATPase subunit G [K02152]
  ATP6V1G1 (130045668): V-type H+-transporting ATPase subunit G [K02152]
  ATP6V0E2 (130016038): V-type H+-transporting ATPase subunit e [K02153]
  ATP6V0E1 (130021550): V-type H+-transporting ATPase subunit e [K02153]
  ATP6V0A4 (130032429): V-type H+-transporting ATPase subunit a [K02154]
  ATP6V0A1 (130035106): V-type H+-transporting ATPase subunit a [K02154]
  ATP6V0A2 (130039531): V-type H+-transporting ATPase subunit a [K02154]
  TCIRG1 (130039828): V-type H+-transporting ATPase subunit a [K02154]
  ATP6V0C (130042988): V-type H+-transporting ATPase 16kDa proteolipid subunit [K02155]
  PRKCA (130035553): (RefSeq) protein kinase C alpha type [K02677; EC 2.7.11.13]
  ATP6V0B (130039107): V-type H+-transporting ATPase 21kDa proteolipid subunit [K03661]
  ATP6AP1 (130017941): V-type H+-transporting ATPase S1 subunit [K03662]
  PRKACA (130028691): cAMP-dependent protein kinase catalytic subunit alpha [K04345; EC 2.7.11.11]
  PRKACB (130032069): cAMP-dependent protein kinase catalytic subunit beta isoform X1 [K04345; EC 2.7.11.11]
  130017394: guanine nucleotide-binding protein G(s) subunit alpha isoform X1 [K04632]
  130017428: neuroendocrine secretory protein 55-like [K04632]
  KCNQ1 (130039718): potassium voltage-gated channel KQT-like subfamily member 1 [K04926]
  CFTR (130027753): (RefSeq) cystic fibrosis transmembrane conductance regulator [K05031; EC 5.6.1.6]
  ACTG1 (130024947): actin beta/gamma 1 [K05692]
  ACTB (130036662): actin beta/gamma 1 [K05692]
  130037343: actin beta/gamma 1 [K05692]
  PLCG2 (130043787): (RefSeq) LOW QUALITY PROTEIN: 1-phosphatidylinositol 4,5-bisphosphate phosphodiesterase gamma-2 [K05859; EC 3.1.4.11]
  TJP2 (130016210): tight junction protein 2 [K06098]
  130018630: protein transport protein Sec61 subunit gamma-like [K07342]
  130019265: protein transport protein Sec61 subunit gamma [K07342]
  130032035: protein transport protein Sec61 subunit gamma-like [K07342]
  SEC61G (130045403): (RefSeq) protein transport protein Sec61 subunit gamma [K07342]
  ARF1 (130021547): (RefSeq) ADP-ribosylation factor 1 [K07937]
  130035377: ADP-ribosylation factor 2 [K07937]
  ADCY3 (130031339): (RefSeq) adenylate cyclase type 3 [K08043; EC 4.6.1.1]
  ADCY9 (130042783): (RefSeq) adenylate cyclase type 9 [K08049; EC 4.6.1.1]
  SEC61B (130026484): (RefSeq) protein transport protein Sec61 subunit beta [K09481]
  PDIA4 (130016008): (RefSeq) protein disulfide-isomerase A4 [K09582; EC 5.3.4.1]
  KDELR2 (130036645): (RefSeq) ER lumen protein-retaining receptor 2 isoform X1 [K10949]
  KDELR1 (130044420): (RefSeq) ER lumen protein-retaining receptor 1 [K10949]
  KDELR3 (130044772): (RefSeq) ER lumen protein-retaining receptor 3 [K10949]
  ERO1A (130041527): ERO1-like protein alpha [K10950; EC 1.8.4.-]
  SLC12A2 (130032805): solute carrier family 12 (sodium/potassium/chloride transporter), member 2 [K10951]
  SEC61A2 (130024059): (RefSeq) protein transport protein Sec61 subunit alpha isoform X1 [K10956]
  SEC61A1 (130037377): (RefSeq) protein transport protein Sec61 subunit alpha isoform X1 [K10956]

The pathway described above: Vibrio cholerae infection - Sorex fumeus (smoky shrew)
KEGG pathway sfum05110
Class: Human Diseases > Infectious disease: bacterial
